FMN biosynthesis in Agromyces aureus

Class: Cofactor biosynthesis. Proteins placed by automatic annotation (unreviewed entries).

Sub-pathway: FMN from riboflavin (ATP route)
Step 1 of 1: riboflavin kinase (EC 2.7.1.26); FAD synthase (EC 2.7.7.2). Genes: ATC03_13245 (A0A191WH82)
  riboflavin + ATP = FMN + ADP + H(+) [RHEA:14357]
  FMN + ATP + H(+) = FAD + diphosphate [RHEA:17237]
